# Coenzyme metabolism > chlorophyll metabolism > chlorophyll homeostasis

Organism: Punica granatum
Source: MapMan bin assignment (PLAZA 5.0)

Coenzyme metabolism > chlorophyll metabolism > chlorophyll homeostasis > regulatory factor (BCM) (1):
- PGR031G2717

Identifier: 7.13.3
Parent bin: Coenzyme metabolism > chlorophyll metabolism
Child terms with annotated genes: Coenzyme metabolism > chlorophyll metabolism > chlorophyll homeostasis > regulatory factor (BCM) (1)
